Organism: Beta vulgaris subsp. vulgaris
Source: MapMan bin assignment (MapMan store resource 534)

Small subunit NRPC15 (1):
bv7_166380_qdku

Large subunit NRPC14 (3):
bv3_067920_hyxo, bv_000960_hssc, bv3_067900_hruj

MapMan bin: RNA biosynthesis > RNA polymerase III-dependent transcription > TFIIIf transcription factor heterodimer
Identifier: 15.4.6
Parent bin: RNA biosynthesis > RNA polymerase III-dependent transcription
Child terms with annotated genes: RNA biosynthesis > RNA polymerase III-dependent transcription > TFIIIf transcription factor heterodimer > small subunit NRPC15 (1); RNA biosynthesis > RNA polymerase III-dependent transcription > TFIIIf transcription factor heterodimer > large subunit NRPC14 (3)
